Organism: Affinibrenneria salicis. Proteins placed by automatic annotation (unreviewed entries).

Member. Genes: alsE (FJU30_12640, A0A5J5G0R1)
  D-allulose 6-phosphate = keto-D-fructose 6-phosphate [RHEA:28426]

Pathway: D-allose degradation (carbohydrate degradation) in Affinibrenneria salicis.
